Organism: Rattus norvegicus (translated from human by orthology)
Evidence: text mining, prediction, high-throughput screens or automatic expansion of pathway diagrams; not curated as such by hand

Text-mined or predicted regulation:
Trpv6 acts on [this gene product] [REACH; PMID 34265397]
A6JXQ0 induces transcription of [this gene product] [ExTRI; PMID 22105856]
Fos (Protein c-Fos) regulates transcription of [this gene product] [ENCODE-proximal, PAZAR, DoRothEA confidence D; PMID 20139302]
Nfatc1 induces transcription of [this gene product] [ExTRI; PMID 22105856]
Transcription factors without a cited paper, each regulates transcription of [this gene product]: A0A8I5ZMQ8, Egr1, Esr1, Ets1, Foxp1, Gata3, Mitf, Tfap2c [PAZAR, DoRothEA confidence D]; A0A8I5ZRK7, Cebpz, Irf3 [ReMap, DoRothEA confidence D]; E2f4 [PAZAR, ReMap, DoRothEA confidence B]; Nfya [ENCODE-proximal, ReMap, DoRothEA confidence D]; Sp1, Sp2 [ENCODE-proximal]
Phosphorylation at Ser204 by Trpv6 [REACH; PMID 34265397]

Target: Nfatc2ip
Identifier: Q6AYG7
Protein name: NFATC2-interacting protein